Path2Models BMID000000140894: Lysine biosynthesis
Organism: Ignisphaera aggregans (strain DSM 17230 / JCM 13409 / AQ1.S1)
13 reactions and 15 genes.
The model assigns no subsystems; reactions are grouped by the KEGG pathway of their KEGG reaction, so a group may be only a fragment of its pathway. Arrows are two-way because the pipeline did not curate directions.

1. ATP:L-aspartate 4-phosphotransferase, EC 2.7.2.4
   ATP + L-aspartate(1-) <-> 4-phosphonato-L-aspartic acid(2-) + ADP  (intracellular)
   Genes: Igag_1759 or MetaCyc_GHAH_213_MONOMER or MetaCyc_GHAH_1801_MONOMER

2. L-Aspartate-4-semialdehyde:NADP+ oxidoreductase (phosphorylating), EC 1.2.1.11
   H(+) + 4-phosphonato-L-aspartic acid(2-) + NADPH <-> L-aspartate 4-semialdehyde + NADP(+) + phosphate  (intracellular)
   Genes: Igag_1760 or MetaCyc_GHAH_1802_MONOMER

3. L-Homoserine:NAD+ oxidoreductase, EC 1.1.1.3
   H(+) + NADH(2-) + L-aspartate 4-semialdehyde <-> L-homoserine zwitterion + NAD(+)  (intracellular)
   Genes: Igag_1758

4. L-homoserine:NADP+ oxidoreductase, EC 1.1.1.3
   H(+) + L-aspartate 4-semialdehyde + NADPH <-> L-homoserine zwitterion + NADP(+)  (intracellular)
   Genes: Igag_1758 or MetaCyc_GHAH_1800_MONOMER

5. LysW-gamma-L-alpha-aminoadipate 6-semialdehyde:NADP+ 6-oxidoreductase (phosphorylating), EC 1.2.1.-
   H(+) + LysW-gamma-L-alpha-aminoadipyl 6-phosphate + NADPH <-> 2 H(+) + LysW-gamma-L-alpha-aminoadipate 6-semialdehyde + NADP(+) + phosphate  (intracellular)
   Genes: Igag_1754

6. LysW-gamma-L-lysine:2-oxoglutarate 6-aminotransferase, EC 2.6.1.-
   H(+) + LysW-gamma-L-lysine + 2-oxoglutarate <-> LysW-gamma-L-alpha-aminoadipate 6-semialdehyde + L-glutamate  (intracellular)
   Genes: Igag_1751

7. 2,3,4,5-Tetrahydrodipicolinate:NADP+ oxidoreductase, EC 1.3.1.26
   H(+) + NADPH + (S)-2,3-dihydrodipicolinate <-> (S)-2,3,4,5-tetrahydrodipicolinate(2-) + NADP(+)  (intracellular)
   Genes: Igag_1701

8. 2,3,4,5-Tetrahydrodipicolinate:NAD+ oxidoreductase, EC 1.3.1.26
   H(+) + NADH(2-) + (S)-2,3-dihydrodipicolinate <-> (S)-2,3,4,5-tetrahydrodipicolinate(2-) + NAD(+)  (intracellular)
   Genes: Igag_1701

9. R04336, EC 3.5.99.-
   H(+) + H2O + (S)-2,3,4,5-tetrahydrodipicolinate(2-) <-> (S)-2-amino-6-oxopimelate  (intracellular)

10. LysW-gamma-L-lysine carboxypeptidase
   H(+) + LysW-gamma-L-lysine + H2O <-> alpha-Aminoadipate carrier protein LysW + L-lysinium(1+)  (intracellular)
   Genes: Igag_1750

11. LysW:L-2-aminoadipate ligase (ADP-forming), EC 6.3.2.-
   alpha-Aminoadipate carrier protein LysW + L-2-aminoadipate + ATP <-> LysW-gamma-L-alpha-aminoadipate + ADP + phosphate  (intracellular)
   Genes: Igag_1752

12. ATP:LysW-gamma-L-alpha-aminoadipate 6-phosphotransferase, EC 2.7.2.-
   H(+) + LysW-gamma-L-alpha-aminoadipate + ATP <-> LysW-gamma-L-alpha-aminoadipyl 6-phosphate + ADP  (intracellular)
   Genes: Igag_1755

13. N-Succinyl-LL-2,6-diaminoheptanedioate amidohydrolase, EC 3.5.1.18
   succinate(2-) + (2S,6S)-2,6-diaminopimelic acid dizwitterion <-> N-(3-carboxylatopropionyl)-LL-2,6-diaminopimelate(2-) + H2O  (intracellular)
   Genes: Igag_0429 or MetaCyc_GHAH_446_MONOMER